Peptidoglycan recycling in Acinetobacter genomosp. 33YU

Class: Cell wall biogenesis. Proteins placed by automatic annotation (unreviewed entries).

Member: anhydro-N-acetylmuramic acid kinase (EC 2.7.1.170). Genes: anmK (AC058_09185, A0A1V2UX33)
  1,6-anhydro-N-acetyl-beta-muramate + ATP + H2O = N-acetyl-D-muramate 6-phosphate + ADP + H(+) [RHEA:24952]
Member: UDP-N-acetylmuramate L-alanyl-gamma-D-glutamyl-meso-2,6-diaminoheptanedioate ligase (EC 6.3.2.45). Genes: mpl (AC058_09330, A0A1V2UYA9)
  UDP-N-acetyl-alpha-D-muramate + L-alanyl-gamma-D-glutamyl-meso-2,6-diaminopimelate + ATP = UDP-N-acetyl-alpha-D-muramoyl-L-alanyl-gamma-D-glutamyl-meso-2,6-diaminopimelate + ADP + phosphate + H(+) [RHEA:29563]
Other members. Genes: nagZ (AC058_07875, A0A1V2UZ34)
